Organism: Spirodela polyrhiza
Source: MapMan bin assignment (MapMan store resource 545)

E3 ligase (1):
spipo6g0036200

Retrotranslocase (1):
spipo24g0032200

MapMan bin: Protein homeostasis > ubiquitin-proteasome system > membrane-associated protein degradation > chloroplast-associated protein degradation (CHLORAD)
Identifier: 19.2.4.3
Parent bin: Protein homeostasis > ubiquitin-proteasome system > membrane-associated protein degradation
Child terms with annotated genes: Protein homeostasis > ubiquitin-proteasome system > membrane-associated protein degradation > chloroplast-associated protein degradation (CHLORAD) > E3 ubiquitin protein ligase (SP1) (1); Protein homeostasis > ubiquitin-proteasome system > membrane-associated protein degradation > chloroplast-associated protein degradation (CHLORAD) > protein retrotranslocase (SP2) (1)
